Organism: [Enterobacter] lignolyticus SCF1. Proteins placed by automatic annotation (unreviewed entries).

Sub-pathway: agmatine from L-arginine
Step 1 of 1: arginine decarboxylase (EC 4.1.1.19). Genes: speA (Entcl_0817, E3G476)
  L-arginine + H(+) = agmatine + CO2 [RHEA:17641]

Pathway: agmatine biosynthesis (amine and polyamine biosynthesis) in [Enterobacter] lignolyticus SCF1.
